EMBL GEMs Cribrihabitans marinus DSM 29340: Pyruvate metabolism
Organism: Cribrihabitans marinus DSM 29340
11 reactions and 14 genes.
The model file names no subsystems; reactions are grouped by the subsystem or pathway that their identifiers have in BiGG, VMH, KEGG or MetaCyc, so a group may be only a fragment of its pathway.

reaction | equation | compartment | EC | gene rule | PMID
Acetate kinase | Acetate + ATP ⇌ Acetyl phosphate + ADP | cytosol | 2.7.2.15 | WP_092367668.1 | -
Phosphotransacetylase | Acetyl-CoA + Phosphate ⇌ Acetyl phosphate + CoA | cytosol | 2.3.1.8 | WP_092367413.1 | -
Acetyl-CoA synthetase | Acetate + ATP + CoA → Acetyl-CoA + AMP + Diphosphate | cytosol | 6.2.1.1 | WP_092362917.1 or WP_092365777.1 or (WP_092362917.1 and WP_092363769.1) | -
Aldose reductase (acetol) | Acetol + H+ + NADPH → (S)-Propane-1,2-diol + NADP+ | cytosol | - | - | -
D-Lactaldehyde NAD+ oxidoreductase (glutathione-formylating) | Reduced glutathione + D-Lactaldehyde + NAD+ ⇌ H+ + (R)-S-Lactoylglutathione + NADH | cytosol | - | WP_092367941.1 | -
D-lactate dehydrogenase | D-Lactate + NAD+ ⇌ H+ + NADH + Pyruvate | cytosol | 1.1.1.28 | WP_092366531.1 | -
Pyruvate flavodoxin oxidoreductase | CoA + H+ + Pyruvate + Flavodoxin (oxidized) - obsolete → Acetyl-CoA + CO2 + Flavodoxin (reduced) - obsolete | cytosol | 1.2.7.-, 1.2.7.1 | WP_092363052.1 and WP_092364003.1 | -
Pyruvate decarboxylase | H+ + Pyruvate → Acetaldehyde + CO2 | cytosol | 4.1.1.1 | WP_092361574.1 | -
Alcohol dehydrogenase  reverse rxn  acetaldehyde   ethanol | Acetaldehyde + H+ + NADH → Ethanol + NAD+ | cytosol | 1.1.1.71 | WP_092361515.1 or WP_092361908.1 or WP_092368319.1 | -
Alcohol dehydrogenase (ethanol) | Ethanol + NAD+ ⇌ Acetaldehyde + H+ + NADH | cytosol | 1.1.1.71 | WP_092361574.1 or WP_092361908.1 or WP_092367941.1 or WP_092368319.1 | -
Oxaloacetate decarboxylase | H+ + Oxaloacetate → CO2 + Pyruvate | cytosol | 4.1.1.3 | WP_092367216.1 | -

Genes: WP_092367668.1, WP_092362917.1, WP_092365777.1, WP_092363769.1, WP_092361515.1, WP_092361908.1, WP_092368319.1, WP_092361574.1, WP_092367941.1, WP_092366531.1, WP_092367216.1, WP_092363052.1, WP_092364003.1, WP_092367413.1